Organism: Alkalisalibacterium limincola. Proteins placed by automatic annotation (unreviewed entries).

Other members. Genes: phaE (FU658_00850, A0A5C8KUT3), FU658_00845 (A0A5C8L0L2)

Pathway: poly-(R)-3-hydroxybutanoate biosynthesis (biopolymer metabolism) in Alkalisalibacterium limincola.
